# Redox homeostasis > ascorbate-based redox regulation > ascorbate metabolism > L-galactose biosynthesis pathway > L-galactono-1,4-lactone dehydrogenase (GLDH)

Organism: Daucus carota
Source: MapMan bin assignment (PLAZA 5.0)

Genes assigned to this bin (1):
- DCAR_020543

Identifier: 10.5.6.1.8
Parent bin: Redox homeostasis > ascorbate-based redox regulation > ascorbate metabolism > L-galactose biosynthesis pathway
